Organism: Arabidopsis thaliana
Source: MapMan bin assignment (Mercator4 X4, Ensembl Plants 39)

Genes assigned to this bin (8):
APG8A, ATG8B, ATG8C, ATG8D, ATG8E, ATG8F, ATG8G, ATG8H

MapMan bin: Vesicle trafficking > autophagosome formation > ATG8/ATG12 conjugation system > ATG8 ubiquitin-fold protein
Identifier: 22.5.3.1
Parent bin: Vesicle trafficking > autophagosome formation > ATG8/ATG12 conjugation system
